Organism: Actinidia chinensis
Source: MapMan bin assignment (PLAZA 5.0)

Genes assigned to this bin (2):
- Actinidia21041
- Actinidia26723

MapMan bin: RNA processing > pre-mRNA splicing > U2-type-intron-specific major spliceosome > U1 small nuclear ribonucleoprotein particle (snRNP) > protein factor (U1A)
Identifier: 16.2.1.1.2
Parent bin: RNA processing > pre-mRNA splicing > U2-type-intron-specific major spliceosome > U1 small nuclear ribonucleoprotein particle (snRNP)
